Pathway: Polycomb repressive complex - Neophocaena asiaeorientalis asiaeorientalis (Yangtze finless porpoise)
KEGG pathway nasi03083
Organism: Neophocaena asiaeorientalis asiaeorientalis (Yangtze finless porpoise) (Eukaryotes > Animals > Mammals > Artiodactyla)
Genes are placed on KEGG's reference pathway by orthology. The organism may not use every step.
Class: Genetic Information Processing > Chromosome

[Genes]
112406589: S-phase kinase-associated protein 1 [K03094]
CSNK2B (112395454): casein kinase II subunit beta [K03115]
MAX (112403389): protein max isoform X1 [K04453]
EP300 (112394621): histone acetyltransferase p300 [K04498; EC 2.3.1.48]
CREBBP (112409521): CREB-binding protein [K04498; EC 2.3.1.48]
TFDP1 (112404618): transcription factor Dp-1 [K04683]
HDAC1 (112398027): histone deacetylase 1/2 [K06067; EC 3.5.1.98]
HDAC2 (112407415): histone deacetylase 1/2 [K06067; EC 3.5.1.98]
UBE2D3 (112393678): ubiquitin-conjugating enzyme E2 D [K06689; EC 2.3.2.23]
112395747: ubiquitin-conjugating enzyme E2 D [K06689; EC 2.3.2.23]
112400951: ubiquitin-conjugating enzyme E2 D [K06689; EC 2.3.2.23]
UBE2D2 (112404350): ubiquitin-conjugating enzyme E2 D [K06689; EC 2.3.2.23]
BAP1 (112400586): ubiquitin carboxyl-terminal hydrolase BAP1 [K08588; EC 3.4.19.12]
YY1 (112409437): transcriptional repressor protein YY1 [K09201]
E2F6 (112394769): transcription factor E2F6 isoform X1 [K09390]
FOXK2 (112410272): forkhead box protein K2 isoform X1 [K09404]
FOXK1 (112412045): forkhead box protein K1 [K09404]
OGT (112408884): UDP-N-acetylglucosamine--peptide N-acetylglucosaminyltransferase 110 kDa subunit isoform X1 [K09667; EC 2.4.1.255]
KDM2A (112402388): lysine-specific demethylase 2A isoform X1 [K10276; EC 1.14.11.27]
KDM2B (112408848): lysine-specific demethylase 2B [K10276; EC 1.14.11.27]
RBBP4 (112413354): histone-binding protein RBBP4 [K10752]
EZH2 (112398358): histone-lysine N-methyltransferase EZH2 isoform X1 [K11430; EC 2.1.1.356]
CBX4 (112410469): E3 SUMO-protein ligase CBX4 [K11452; EC 2.3.2.-]
CBX7 (112410855): chromobox protein 7 [K11454]
CBX8 (112410106): chromobox protein 8 [K11455]
PHC1 (112391752): polyhomeotic-like protein 1 [K11456]
PHC3 (112392342): polyhomeotic-like protein 3 [K11458]
BMI1 (112413803): polycomb group RING finger protein 4 [K11459]
PCGF2 (112399794): polycomb group RING finger protein 2 [K11460]
112395593: polycomb protein SCMH1 [K11461]
EED (112412109): polycomb protein EED [K11462]
SUZ12 (112394189): polycomb protein SUZ12 [K11463]
SCML2 (112395877): sex comb on midleg-like protein 2 [K11465]
112395979: sex comb on midleg-like protein 2 [K11465]
PHF1 (112414056): PHD finger protein 1 isoform X1 [K11467]
YAF2 (112396664): YY1-associated factor 2 [K11468]
RYBP (112401003): RING1 and YY1-binding protein [K11469]
PCGF6 (112393053): polycomb group RING finger protein 6 [K11470]
ASXL1 (112398415): additional sex combs-like protein [K11471]
ASXL2 (112412729): additional sex combs-like protein [K11471]
ASXL3 (112412762): additional sex combs-like protein [K11471]
JARID2 (112412503): protein Jumonji [K11478]
AURKB (112401892): aurora kinase B isoform X1 [K11479; EC 2.7.11.1]
MTF2 (112398829): metal-response element-binding transcription factor 2 isoform X1 [K11485]
PHF19 (112411541): PHD finger protein 19 isoform X1 [K11486]
PCGF1 (112413649): polycomb group RING finger protein 1 [K11487]
PCGF3 (112399698): polycomb group RING finger protein 3 [K11488]
112392116: polycomb group RING finger protein 5 [K11489]
PCGF5 (112396033): polycomb group RING finger protein 5 [K11489]
CBX3 (112406308): chromobox protein 3 [K11586]
112407178: chromobox protein 3 [K11586]
RBBP7 (112396534): histone-binding protein RBBP7 [K11659]
DCAF7 (112410218): DDB1- and CUL4-associated factor 7 [K11805]
USP7 (112409381): ubiquitin carboxyl-terminal hydrolase 7 isoform X1 [K11838; EC 3.4.19.12]
USP16 (112404782): ubiquitin carboxyl-terminal hydrolase 16/45 [K11844; EC 3.4.19.12]
USP45 (112409303): ubiquitin carboxyl-terminal hydrolase 16/45 [K11844; EC 3.4.19.12]
TEX10 (112392626): pre-rRNA-processing protein IPI1 [K14827]
WDR5 (112411358): COMPASS component SWD3 [K14963]
WDR5B (112416036): COMPASS component SWD3 [K14963]
HCFC1 (112406763): host cell factor 1 [K14966]
EZH1 (112398349): histone-lysine N-methyltransferase EZH1 isoform X1 [K17451; EC 2.1.1.356]
AEBP2 (112391860): zinc finger protein AEBP2 [K17452]
AUTS2 (112412446): autism susceptibility gene 2 protein [K23214]
BCOR (112409612): bcl-6 corepressor [K23215]
112415965: bcl-6 corepressor [K23215]
MBD5 (112407091): methyl-CpG-binding domain protein 5 [K23219]
MGA (112391148): MAX gene-associated protein [K23399]
BCORL1 (112409066): BCL-6 corepressor-like protein 1 [K26199]
FBRS (112399262): fibrosin-1 [K26253]
EPOP (112399766): elongin BC and Polycomb repressive complex 2-associated protein [K26259]
LCOR (112392987): ligand-dependent corepressor [K26260]
SFMBT2 (112391119): scm-like with four MBT domains protein [K26269]
SFMBT1 (112400498): scm-like with four MBT domains protein [K26269]
MBD6 (112394263): methyl-CpG-binding domain protein 6 [K26585]
